Organism: Cucumis melo
Source: MuskmelonCyc enzyme list, placed on PMN pathways by enzyme name (computationally predicted pathway/genome database)

Reaction steps:
1. (R)-4'-phosphopantothenate + L-cysteine + CTP => (R)-4'-phosphopantothenoyl-L-cysteine + diphosphate + CMP + H+ (EC 6.3.2.5)
   enzyme: phosphopantothenoylcysteine synthetase, encoded by MELO3C011378.2
2. H+ + (R)-4'-phosphopantothenoyl-L-cysteine => 4'-phosphopantetheine + CO2 (EC 4.1.1.36)
   enzyme: 4'-phosphopantothenoylcysteine decarboxylase, encoded by MELO3C026216.2, MELO3C002329.2
3. H+ + 4'-phosphopantetheine + ATP => 3'-dephospho-CoA + diphosphate (EC 2.7.7.3)
   enzyme: pantetheine-phosphate adenylyltransferase, encoded by MELO3C006648.2
4. 3'-dephospho-CoA + ATP => coenzyme A + ADP + H+ (EC 2.7.1.24)
   no enzyme is linked to this step in the database

Genes (4): MELO3C011378.2, MELO3C026216.2, MELO3C002329.2, MELO3C006648.2

This is the pathway coenzyme A biosynthesis I (prokaryotic)

Identifier: COA-PWY
Synonyms: CoA biosynthesis
Pathway class: Coenzyme A Biosynthesis
Linked pathways: (R)-4'-phosphopantothenate -> phosphopantothenate biosynthesis I; 3'-dephospho-CoA -> citrate lyase activation
Evidence in the reference record: experimental

Summary (from the reference record of this pathway):
General background: Coenzyme A (CoA) is a cofactor of ubiquitous occurrence in plants, bacteria and animals needed in a large number of enzymatic reactions central to intermediary metabolism, including the oxidation of fatty acids, carbohydrates, and amino acids. Coenzyme A is the common acyl carrier in prokaryotic and eukaryotic cells required for a multitude of reactions for both biosynthetic and degradative pathways amongst others forming derivatives that are key intermediates in energy metabolism [PMID 16415216]. The biosynthesis of CoA is of equal importance with regard to its recognition as a target for antibacterial drug discovery and to the association of human neurodegenerative disorder with mutations in pantothenate kinase [PMID 15893380]. About the pathway: The biosynthesis of CoA is carried out from pantothenate in five enzymatic steps. All of the enzymes involved have been recently identified in Arabidopsis thaliana and the metabolic sequence confirmed in vitro by combining the recombinant enzymes [PMID 12860978]. Pantothenate kinase, the enzyme catalyzing the first step, phosphorylates 4'-phosphopantothenate to 4'-phosphopantothenate followed by the addition of cysteine resulting in the formation of (R)-4'-phospho-N-pantothenoylcysteine (PPC). PPC is decarboxylated in the next reaction to 4'-phosphopantetheine and then in two successive reactions converted to CoA by the enzymatic action of 4'-phosphopantetheine adenylyltransferase and dephospho-CoA kinase [PMID 12860978] [PMID 12614618]. The reactions in the biosynthetic route towards CoA parallel the reaction sequence obtained in bacteria but differ regarding the functionality of the involved enzymes. In plants every step is catalyzed by single monofunctional enzymes, whereas in bacteria and mammals bifunctional enzymes are employed [PMID 16415216].
